A KEGG organism pathway
Organism: Sphingomonas hankookensis (Prokaryotes > Bacteria > Alphaproteobacteria > Sphingomonas)
Genes are placed on KEGG's reference pathway by orthology. The organism may not use every step.

Reactions:
- Benzyl alcohol => Benzaldehyde. Benzyl alcohol + NAD+ <=> Benzaldehyde + NADH + H+ (R01763, EC 1.1.1.90). Catalysed by aryl-alcohol dehydrogenase: PPZ50_10820.
- Toluene => o-Cresol. Toluene + Oxygen + NADH + H+ <=> o-Cresol + NAD+ + H2O (R03560, EC 1.14.13.243). Catalysed by phenol/toluene 2-monooxygenase (NADH) P3/A3: PPZ50_08285; phenol/toluene 2-monooxygenase (NADH) P1/A1: PPZ50_08275; phenol/toluene 2-monooxygenase (NADH) P2/A2: PPZ50_08280; phenol/toluene 2-monooxygenase (NADH) P4/A4: PPZ50_08290; phenol/toluene 2-monooxygenase (NADH) P5/A5: PPZ50_08295.
- o-Cresol => 2,3-Dihydroxytoluene. o-Cresol + Oxygen + NADH + H+ <=> 2,3-Dihydroxytoluene + NAD+ + H2O (R03608, EC 1.14.13.243). Catalysed by phenol/toluene 2-monooxygenase (NADH) P3/A3: PPZ50_08285; phenol/toluene 2-monooxygenase (NADH) P1/A1: PPZ50_08275; phenol/toluene 2-monooxygenase (NADH) P2/A2: PPZ50_08280; phenol/toluene 2-monooxygenase (NADH) P4/A4: PPZ50_08290; phenol/toluene 2-monooxygenase (NADH) P5/A5: PPZ50_08295.
- 4-Methylcatechol => 3-Methyl-cis,cis-hexadienedioate. 4-Methylcatechol + Oxygen <=> 3-Methyl-cis,cis-hexadienedioate (R05299, EC 1.13.11.1). Catalysed by catechol 1,2-dioxygenase: PPZ50_08240.
- 3-Methyl-cis,cis-hexadienedioate => 4-Methylmuconolactone. 4-Methylmuconolactone <=> 3-Methyl-cis,cis-hexadienedioate (R05300, EC 5.5.1.1). Catalysed by muconate cycloisomerase: PPZ50_08230.
- 3-Methyl-cis,cis-hexadienedioate <=> 3-Methylmuconolactone (R09229, EC 5.5.1.1). Catalysed by muconate cycloisomerase: PPZ50_08230.
- 3-Chloro-2-methyldienelactone => 3-Chloro-2-methylmaleylacetate. 3-Chloro-2-methyldienelactone + H2O <=> 3-Chloro-2-methylmaleylacetate (R09220, EC 3.1.1.45). Catalysed by carboxymethylenebutenolidase: PPZ50_02880, PPZ50_07200.
- 2-Chloro-5-methyl-cis-dienelactone => 2-Chloro-5-methylmaleylacetate. 2-Chloro-5-methyl-cis-dienelactone + H2O <=> 2-Chloro-5-methylmaleylacetate (R09222, EC 3.1.1.45). Catalysed by carboxymethylenebutenolidase: PPZ50_02880, PPZ50_07200.

Name of this pathway: Toluene degradation - Sphingomonas hankookensis
KEGG pathway shan00623
Class: Metabolism > Xenobiotics biodegradation and metabolism
